Organism: Dioscorea dumetorum
Source: MapMan bin assignment (PLAZA 5.0)

Genes assigned to this bin (2):
- DDU521G0034
- DDU634G0015

MapMan bin: RNA biosynthesis > RNA polymerase III-dependent transcription > TFIIIe transcription factor complex > component RPC34
Identifier: 15.4.5.2
Parent bin: RNA biosynthesis > RNA polymerase III-dependent transcription > TFIIIe transcription factor complex
